CDP-diacylglycerol biosynthesis in Acinetobacter pragensis

Class: Phospholipid metabolism. Proteins placed by automatic annotation (unreviewed entries).

Sub-pathway: CDP-diacylglycerol from sn-glycerol 3-phosphate
Step 1 of 3: glycerol-3-phosphate 1-O-acyltransferase (EC 2.3.1.15). Genes: plsB (AZH43_13360, A0A151Y170), AZH43_05780 (A0A151Y5Z1)
  sn-glycerol 3-phosphate + an acyl-CoA = a 1-acyl-sn-glycero-3-phosphate + CoA [RHEA:15325]
Step 3 of 3: phosphatidate cytidylyltransferase (EC 2.7.7.41). Genes: AZH43_05330 (A0A151Y673)
  a 1,2-diacyl-sn-glycero-3-phosphate + CTP + H(+) = a CDP-1,2-diacyl-sn-glycerol + diphosphate [RHEA:16229]
